Starch and sucrose metabolism in Alkalibacterium subtropicum DSM 23664
Subsystem of EMBL GEMs Alkalibacterium subtropicum DSM 23664, a genome-scale metabolic model of Alkalibacterium subtropicum DSM 23664. It holds 5 reactions and 5 genes.
The model file names no subsystems; reactions are grouped by the subsystem or pathway that their identifiers have in BiGG, VMH, KEGG or MetaCyc, so a group may be only a fragment of its pathway.

1. Beta-glucoside kinase (BGLK)
   ATP + H2O + Cellobiose => ADP + D-Glucose 6-phosphate + D-Glucose + H+  (cytosol)
   Genes: WP_091529500.1

2. Beta-fructofuranosidase (FFSD1r)
   H2O + Alpha,alpha'-Trehalose 6-phosphate => D-Fructose + D-Glucose 6-phosphate  (cytosol)
   Genes: WP_091528462.1

3. Maltose 6  phosphate glucosidase (MAL6PG), EC 3.2.1.122
   H2O + Maltose 6'-phosphate => D-Glucose 6-phosphate + D-Glucose  (cytosol)
   Genes: WP_091528462.1

4. Alpha glucosidase (MALT), EC 3.2.1.20
   H2O + Maltose => 2 D-Glucose  (cytosol)
   Genes: WP_091531134.1 or WP_091531149.1

5. Maltose phosphorylase (MPL), EC 2.4.1.8
   Maltose + Phosphate => D-Glucose + Beta D Glucose 1 phosphate  (cytosol)
   Genes: WP_091531153.1